1D-myo-inositol hexakisphosphate biosynthesis III (Spirodela polyrrhiza)

Organism: Zea mays Ky21
Source: MaizeGDB_E2P2_Ky21 E2P2 pathway table (computationally predicted pathway/genome database)

Identifier: PWY-4661
Synonyms: lipid-independent phytic acid biosynthesis; lipid-independent InsP6 biosynthesis; lipid-independent phytate biosynthesis; hexakisphosphate biosynthesis (lipid-independent); phytate biosynthesis
Pathway class: Phytate Biosynthesis
Linked pathways: myo-inositol -> myo-inositol biosynthesis
Evidence in the reference record: computational

Summary (from the reference record of this pathway):
General Information: Phytate (phytic acid) is the most abundant myo-inositol phosphate (hexakisphosphate) in plant cells. Phytate serves as a storage form of myo-inositol, phosphate and mineral nutrients for utilization during seed germination and seedling growth. It is deposited within single-membrane storage organelles referred to as protein bodies and is usually present as mixed complexes with minerals (K+, Mg2+, Ca2+, Fe2+, Zn2+) known as phytin [PMID 11590064, 8744268]. Up to 80% of the total seed phosphorus is stored in phytin [PMID 15700415]. Although phytate is found in large quantities in seeds, it is also present in other plant tissues and organs such as pollen, roots, tuber and turions (for review see [PMID 14568069]). The potential of phytate to form very stable complexes with mineral and proteins confers upon this molecule its notorious antinutritional properties. Humans and monogastric animals lack the hydrolytic phytases in their digestive tract. Therefore, the high concentrations of phytate in food grains and its ability to chelate mineral cations compromise mineral absorption. Undigested phytate in animal waste also contributes to eutrophication and environmental phosphorus pollution [PMID 11590064, 11906835]. Currently, little is known of the biosynthesis of phytate. There appears to be several routes of synthesis: a lipid-dependent route which uses Ins(1,4,5)P3 produced from phosphatidylinositol 4,5-biphosphate hydrolysis by phospholipase C, and a lipid-independent route relying on the phosphorylation of myo-inositol or Ins(3)P. This Pathway in Plants: To date the biosynthesis of phytate following this pathway has only been fully reported in the aquatic monocotyledonous plant Spirodela polyrhiza [PMID 8660287] and differs from that reported in the slime mould Dictyostelium discoideum (which goes via Ins(3,4,5)P3 instead of Ins(3,4,6)P3 in this pathway). The sequence of conversions from Ins(3)P1 to phytate has been evidenced by feeding radiolabeled inositol phosphates to Spirodela polyrhiza. No enzymes are available for this organism. Several enzymes have been characterized in maize where this pathway is likely to occur [PMID 15237968, 12586875, 15918884]. Ins(3)P1 can be obtained from two different routes: the conversion of glucose-6-phosphate or myo-inositol. The first reaction is performed by an Ins(3)P1 synthase (MIPS) [PMID 15237968]. The second reaction is catalyzed by a myo-inositol kinase [PMID 15918884]. The enzymes allowing the conversion of Ins(3)P1 to phytate in this pathway have not been characterized in great detail as yet. However a myo-inositol polyphosphate kinase has been detected in maize which phosphorylates Ins(3,4,5,6)P4. Unfortunately, the exact nature of the kinase activity of this enzyme is not yet know as the reaction product have not been characterized [PMID 12586875].

Reactions in order:
1. D-glucopyranose 6-phosphate => 1D-myo-inositol 3-monophosphate (EC 5.5.1.4; MYO-INOSITOL-1-PHOSPHATE-SYNTHASE-RXN)
   enzyme: inositol-3-phosphate synthase, encoded by Zm00031ab005480, Zm00031ab008820, Zm00031ab028700, Zm00031ab080380, Zm00031ab233060, Zm00031ab236380, Zm00031ab262120, Zm00031ab287420, Zm00031ab294220, Zm00031ab294230, Zm00031ab392670, Zm00031ab417390
2. myo-inositol + ATP => H+ + 1D-myo-inositol 3-monophosphate + ADP (EC 2.7.1.64; MYO-INOSITOL-1-KINASE-RXN)
   enzyme: inositol 3-kinase, encoded by Zm00031ab058890
3. 1D-myo-inositol 3-monophosphate + ATP => H+ + D-myo-inositol (3,4)-bisphosphate + ADP (RXN-7202)
   no enzyme is linked to this step in the database
   follows step 1
4. D-myo-inositol (3,4)-bisphosphate + ATP => H+ + D-myo-inositol (3,4,6)-trisphosphate + ADP (RXN-7203)
   no enzyme is linked to this step in the database
5. D-myo-inositol (3,4,6)-trisphosphate + ATP => H+ + D-myo-inositol (3,4,5,6)-tetrakisphosphate + ADP (RXN-7204)
   no enzyme is linked to this step in the database
6. D-myo-inositol (3,4,5,6)-tetrakisphosphate + ATP => H+ + D-myo-inositol 1,3,4,5,6-pentakisphosphate + ADP (EC 2.7.1.134; 2.7.1.134-RXN)
   enzyme: inositol-tetrakisphosphate 1-kinase, encoded by Zm00031ab025220, Zm00031ab026130, Zm00031ab057370, Zm00031ab058190, Zm00031ab070450, Zm00031ab224440, Zm00031ab243820, Zm00031ab251090, Zm00031ab331800, Zm00031ab334450, Zm00031ab415290, Zm00031ab426710
7. ATP + D-myo-inositol 1,3,4,5,6-pentakisphosphate => ADP + phytate + H+ (EC 2.7.1.158; RXN-7163)
   enzyme: inositol-pentakisphosphate 2-kinase, encoded by Zm00031ab070060, Zm00031ab450670

Genes (27): Zm00031ab005480, Zm00031ab008820, Zm00031ab028700, Zm00031ab080380, Zm00031ab233060, Zm00031ab236380, Zm00031ab262120, Zm00031ab287420, Zm00031ab294220, Zm00031ab294230, Zm00031ab392670, Zm00031ab417390, Zm00031ab058890, Zm00031ab025220, Zm00031ab026130, Zm00031ab057370, Zm00031ab058190, Zm00031ab070450, Zm00031ab224440, Zm00031ab243820, Zm00031ab251090, Zm00031ab331800, Zm00031ab334450, Zm00031ab415290, Zm00031ab426710, Zm00031ab070060, Zm00031ab450670
